orange1.1g018215m.g targets
Citrus sinensis, PlantRegMap

Method: promoter scan with the factor's binding motif, no further support

Genes with the motif in their promoter (368):
orange1.1g000174m.g, orange1.1g001018m.g, orange1.1g001036m.g, orange1.1g001099m.g, orange1.1g001145m.g, orange1.1g001195m.g, orange1.1g001361m.g, orange1.1g001440m.g, orange1.1g001441m.g, orange1.1g001568m.g, orange1.1g001796m.g, orange1.1g001814m.g, orange1.1g001863m.g, orange1.1g002276m.g, orange1.1g002340m.g, orange1.1g002476m.g, orange1.1g002744m.g, orange1.1g002872m.g, orange1.1g003056m.g, orange1.1g003119m.g, orange1.1g003349m.g, orange1.1g003368m.g, orange1.1g003567m.g, orange1.1g004033m.g, orange1.1g004410m.g,
orange1.1g004498m.g, orange1.1g004855m.g, orange1.1g004985m.g, orange1.1g005243m.g, orange1.1g005277m.g, orange1.1g005316m.g, orange1.1g005374m.g, orange1.1g005419m.g, orange1.1g005704m.g, orange1.1g005756m.g, orange1.1g005965m.g, orange1.1g006377m.g, orange1.1g006692m.g, orange1.1g007128m.g, orange1.1g007165m.g, orange1.1g007285m.g, orange1.1g007357m.g, orange1.1g007543m.g, orange1.1g007890m.g, orange1.1g008468m.g, orange1.1g008561m.g, orange1.1g008597m.g, orange1.1g008610m.g, orange1.1g008646m.g, orange1.1g009382m.g,
orange1.1g009771m.g, orange1.1g009992m.g, orange1.1g010224m.g, orange1.1g010321m.g, orange1.1g010322m.g, orange1.1g010639m.g, orange1.1g010915m.g, orange1.1g011544m.g, orange1.1g011614m.g, orange1.1g011687m.g, orange1.1g011805m.g, orange1.1g011866m.g, orange1.1g011961m.g, orange1.1g012016m.g, orange1.1g012027m.g, orange1.1g012293m.g, orange1.1g012716m.g, orange1.1g012832m.g, orange1.1g012852m.g, orange1.1g012907m.g, orange1.1g013016m.g, orange1.1g013023m.g, orange1.1g013039m.g, orange1.1g013084m.g, orange1.1g013155m.g,
orange1.1g013176m.g, orange1.1g013684m.g, orange1.1g013990m.g, orange1.1g014250m.g, orange1.1g014276m.g, orange1.1g014310m.g, orange1.1g014365m.g, orange1.1g014622m.g, orange1.1g014663m.g, orange1.1g014695m.g, orange1.1g014772m.g, orange1.1g014833m.g, orange1.1g014982m.g, orange1.1g015162m.g, orange1.1g015164m.g, orange1.1g015201m.g, orange1.1g015317m.g, orange1.1g015616m.g, orange1.1g015745m.g, orange1.1g016353m.g, orange1.1g016640m.g, orange1.1g017119m.g, orange1.1g017634m.g, orange1.1g017736m.g, orange1.1g017793m.g,
orange1.1g017911m.g, orange1.1g017959m.g, orange1.1g017992m.g, orange1.1g018080m.g, orange1.1g018407m.g, orange1.1g018425m.g, orange1.1g018524m.g, orange1.1g018586m.g, orange1.1g018593m.g, orange1.1g018916m.g, orange1.1g019444m.g, orange1.1g019445m.g, orange1.1g019639m.g, orange1.1g019891m.g, orange1.1g019911m.g, orange1.1g020462m.g, orange1.1g020528m.g, orange1.1g020802m.g, orange1.1g020931m.g, orange1.1g021279m.g, orange1.1g021587m.g, orange1.1g021896m.g, orange1.1g021995m.g, orange1.1g023035m.g, orange1.1g023080m.g,
orange1.1g023145m.g, orange1.1g023287m.g, orange1.1g023412m.g, orange1.1g023589m.g, orange1.1g023857m.g, orange1.1g023881m.g, orange1.1g024193m.g, orange1.1g024763m.g, orange1.1g024982m.g, orange1.1g025027m.g, orange1.1g025148m.g, orange1.1g025193m.g, orange1.1g025214m.g, orange1.1g025243m.g, orange1.1g025532m.g, orange1.1g025744m.g, orange1.1g026040m.g, orange1.1g026183m.g, orange1.1g026416m.g, orange1.1g026482m.g, orange1.1g026645m.g, orange1.1g026845m.g, orange1.1g027304m.g, orange1.1g027307m.g, orange1.1g027375m.g,
orange1.1g027395m.g, orange1.1g027486m.g, orange1.1g027596m.g, orange1.1g027751m.g, orange1.1g027788m.g, orange1.1g027929m.g, orange1.1g027997m.g, orange1.1g028106m.g, orange1.1g028183m.g, orange1.1g028305m.g, orange1.1g028483m.g, orange1.1g028913m.g, orange1.1g029643m.g, orange1.1g029841m.g, orange1.1g030026m.g, orange1.1g030077m.g, orange1.1g030247m.g, orange1.1g030681m.g, orange1.1g030711m.g, orange1.1g030834m.g, orange1.1g030907m.g, orange1.1g030964m.g, orange1.1g031031m.g, orange1.1g031113m.g, orange1.1g031181m.g,
orange1.1g031463m.g, orange1.1g031812m.g, orange1.1g032180m.g, orange1.1g032441m.g, orange1.1g033207m.g, orange1.1g033324m.g, orange1.1g033344m.g, orange1.1g033356m.g, orange1.1g033497m.g, orange1.1g033521m.g, orange1.1g033700m.g, orange1.1g034102m.g, orange1.1g034258m.g, orange1.1g034281m.g, orange1.1g034376m.g, orange1.1g034425m.g, orange1.1g034513m.g, orange1.1g034709m.g, orange1.1g034810m.g, orange1.1g034950m.g, orange1.1g035041m.g, orange1.1g035257m.g, orange1.1g035319m.g, orange1.1g035461m.g, orange1.1g035522m.g,
orange1.1g035672m.g, orange1.1g035694m.g, orange1.1g035767m.g, orange1.1g035860m.g, orange1.1g035929m.g, orange1.1g036122m.g, orange1.1g036207m.g, orange1.1g036369m.g, orange1.1g036386m.g, orange1.1g036518m.g, orange1.1g036584m.g, orange1.1g036672m.g, orange1.1g036679m.g, orange1.1g036851m.g, orange1.1g036862m.g, orange1.1g036925m.g, orange1.1g037010m.g, orange1.1g037075m.g, orange1.1g037325m.g, orange1.1g037355m.g, orange1.1g037392m.g, orange1.1g037634m.g, orange1.1g037790m.g, orange1.1g037839m.g, orange1.1g037913m.g,
orange1.1g038294m.g, orange1.1g038320m.g, orange1.1g038325m.g, orange1.1g038384m.g, orange1.1g038428m.g, orange1.1g038485m.g, orange1.1g038551m.g, orange1.1g038605m.g, orange1.1g038695m.g, orange1.1g038723m.g, orange1.1g038815m.g, orange1.1g038816m.g, orange1.1g038887m.g, orange1.1g038902m.g, orange1.1g038951m.g, orange1.1g038958m.g, orange1.1g039204m.g, orange1.1g039586m.g, orange1.1g039602m.g, orange1.1g039635m.g, orange1.1g039858m.g, orange1.1g040051m.g, orange1.1g040073m.g, orange1.1g040203m.g, orange1.1g040206m.g,
orange1.1g040245m.g, orange1.1g040258m.g, orange1.1g040287m.g, orange1.1g040498m.g, orange1.1g040588m.g, orange1.1g040592m.g, orange1.1g040682m.g, orange1.1g040823m.g, orange1.1g040891m.g, orange1.1g041006m.g, orange1.1g041035m.g, orange1.1g041058m.g, orange1.1g041192m.g, orange1.1g041224m.g, orange1.1g041277m.g, orange1.1g041285m.g, orange1.1g041371m.g, orange1.1g041502m.g, orange1.1g041781m.g, orange1.1g041794m.g, orange1.1g041800m.g, orange1.1g041822m.g, orange1.1g041894m.g, orange1.1g041984m.g, orange1.1g041985m.g,
orange1.1g042029m.g, orange1.1g042050m.g, orange1.1g042128m.g, orange1.1g042169m.g, orange1.1g042170m.g, orange1.1g042301m.g, orange1.1g042303m.g, orange1.1g042392m.g, orange1.1g042411m.g, orange1.1g042429m.g, orange1.1g042500m.g, orange1.1g042688m.g, orange1.1g042703m.g, orange1.1g042936m.g, orange1.1g042940m.g, orange1.1g042966m.g, orange1.1g042985m.g, orange1.1g043027m.g, orange1.1g043053m.g, orange1.1g043067m.g, orange1.1g043102m.g, orange1.1g043157m.g, orange1.1g043362m.g, orange1.1g043487m.g, orange1.1g043501m.g,
orange1.1g043765m.g, orange1.1g043773m.g, orange1.1g043833m.g, orange1.1g043883m.g, orange1.1g043924m.g, orange1.1g044254m.g, orange1.1g044272m.g, orange1.1g044521m.g, orange1.1g044523m.g, orange1.1g044708m.g, orange1.1g044724m.g, orange1.1g044964m.g, orange1.1g044976m.g, orange1.1g045072m.g, orange1.1g045148m.g, orange1.1g045315m.g, orange1.1g045320m.g, orange1.1g045388m.g, orange1.1g045405m.g, orange1.1g045448m.g, orange1.1g045496m.g, orange1.1g045634m.g, orange1.1g045658m.g, orange1.1g045679m.g, orange1.1g045682m.g,
orange1.1g045705m.g, orange1.1g045730m.g, orange1.1g045826m.g, orange1.1g045835m.g, orange1.1g045840m.g, orange1.1g045877m.g, orange1.1g046274m.g, orange1.1g046364m.g, orange1.1g046397m.g, orange1.1g046427m.g, orange1.1g046521m.g, orange1.1g046546m.g, orange1.1g046586m.g, orange1.1g046674m.g, orange1.1g046732m.g, orange1.1g046764m.g, orange1.1g046832m.g, orange1.1g046957m.g, orange1.1g047044m.g, orange1.1g047119m.g, orange1.1g047148m.g, orange1.1g047263m.g, orange1.1g047355m.g, orange1.1g047356m.g, orange1.1g047375m.g,
orange1.1g047475m.g, orange1.1g047512m.g, orange1.1g047541m.g, orange1.1g047555m.g, orange1.1g047606m.g, orange1.1g047659m.g, orange1.1g047704m.g, orange1.1g047748m.g, orange1.1g047974m.g, orange1.1g048043m.g, orange1.1g048079m.g, orange1.1g048106m.g, orange1.1g048300m.g, orange1.1g048568m.g, orange1.1g048602m.g, orange1.1g048640m.g, orange1.1g048710m.g, orange1.1g048786m.g
